Pathway: Naphthalene degradation - Listeria monocytogenes L312 (serotype 4b)
KEGG pathway lmol00626
Organism: Listeria monocytogenes L312 (serotype 4b) (Prokaryotes > Bacteria > Bacilli > Listeria)
Projected from a reference pathway through KEGG orthologs, so not all of it need apply to this organism.
Class: Metabolism > Xenobiotics biodegradation and metabolism

## Reactions
1-Hydroxymethylnaphthalene => 1-Naphthaldehyde. 1-Hydroxymethylnaphthalene + NAD+ <=> 1-Naphthaldehyde + NADH + H+ (R06917, EC 1.1.1.1). Catalysed by acetaldehyde dehydrogenase / alcohol dehydrogenase: adhE (LMOL312_1636).
(2-Naphthyl)methanol => 2-Naphthaldehyde. (2-Naphthyl)methanol + NAD+ <=> 2-Naphthaldehyde + NADH + H+ (R06927, EC 1.1.1.1). Catalysed by acetaldehyde dehydrogenase / alcohol dehydrogenase: adhE.

## Compounds on the reference map, across all species
Catechol; Succinyl-CoA; 2,5-Dihydroxybenzoate; Salicylate; Naphthalene; (2-Naphthyl)methanol; 2,3-Dihydroxytoluene; Naphthalene-1,2-diol; 1-Hydroxy-2-naphthoate; cis-1,2-Dihydronaphthalene-1,2-diol; Salicylaldehyde; trans-o-Hydroxybenzylidenepyruvate; 2-Hydroxychromene-2-carboxylate; 4-Methylcatechol; 1-Methylnaphthalene; cis-1,2-Dihydroxy-1,2-dihydro-8-methylnaphthalene; 1,2-Dihydroxy-8-methylnaphthalene; 2-Hydroxy-8-methylchromene-2-carboxylate; 2-Hydroxy-3-methylbenzalpyruvate; 3-Methylsalicylaldehyde; 3-Methylsalicylate; 1-Hydroxymethylnaphthalene; 1-Naphthaldehyde; 1-Naphthoic acid; cis-1,2-Dihydroxy-1,2-dihydro-8-carboxynaphthalene; 1,2-Dihydroxy-8-carboxynaphthalene; 2-Carboxy-2-hydroxy-8-carboxychromene; 2-Hydroxy-3-carboxybenzalpyruvate; 3-Formylsalicylic acid; 2-Hydroxyisophthalic acid; 2-Methylnaphthalene; 2-Naphthaldehyde; 4-Formylsalicylic acid; 2-Naphthoic acid; cis-1,2-Dihydroxy-1,2-dihydro-7-methylnaphthalene; 4-Methylsalicylate; cis-1,2-Dihydroxy-1,2-dihydro-7-hydroxymethylnaphthalene; 1,2-Dihydroxy-7-hydroxymethylnaphthalene; 2-Hydroxy-7-hydroxymethylchromene-2-carboxylate; 2-Hydroxy-4-hydroxymethylbenzalpyruvate; 4-Hydroxymethylsalicylaldehyde; 4-Hydroxymethylsalicylate; 4-Hydroxymethylcatechol; 5,6,7,8-Tetrahydro-2-naphthoic acid; cis-2-Carboxycyclohexyl-acetic acid; Decahydro-2-naphthoic acid; Tetralin; 2-Naphtylmethylsuccinic acid; Naphthyl-2-methyl-succinyl-CoA; Naphthyl-2-methylene-succinyl-CoA; Naphthyl-2-hydroxymethyl-succinyl CoA; Naphthyl-2-oxomethyl-succinyl-CoA; 2-Naphthoyl-CoA; 1,6-Naphthalenedisulfonic acid; 2,6-Naphthalenedisulfonic acid; 1,2-Dihydroxynaphthalene-6-sulfonate; (Z)-4-(2-Hydroxy-5-sulfonatophenyl)-2-oxo-3-butenoate; 5-Sulfosalicylate; 1-Naphthalenesulfonic acid; 2-Naphthalenesulfonic acid

## Related pathways
Tyrosine metabolism; Benzoate degradation; Xylene degradation
